Organism: Trochodendron aralioides
Source: MapMan bin assignment (PLAZA 5.0)

CAK kinase module (4):
TAR629G0907, TAR633G2288, TAR371G0684, TAR625G0504

Core module (7):
TAR369G0666 TAR627G1185 TAR362G0175 TAR628G1424 TAR636G0201 TAR629G3163 TAR627G0710

MapMan bin: DNA damage response > nucleotide excision repair (NER) > multi-functional TFIIh complex
Identifier: 14.6.3
Parent bin: DNA damage response > nucleotide excision repair (NER)
Child terms with annotated genes: DNA damage response > nucleotide excision repair (NER) > multi-functional TFIIh complex > CAK kinase module (4); DNA damage response > nucleotide excision repair (NER) > multi-functional TFIIh complex > core module (7)
